L-lysine biosynthesis via DAP pathway in Niveispirillum lacus

Class: Amino-acid biosynthesis. Proteins placed by automatic annotation (unreviewed entries).

Sub-pathway: (S)-tetrahydrodipicolinate from L-aspartate
Step 1 of 4: aspartate kinase (EC 2.7.2.4). Genes: CHU95_08570 (A0A255Z1B9)
  L-aspartate + ATP = 4-phospho-L-aspartate + ADP [RHEA:23776]
Step 2 of 4: aspartate-semialdehyde dehydrogenase (EC 1.2.1.11). Genes: asd (CHU95_17170, A0A255YUN7), asd (CHU95_16945, A0A255YVM6)
  L-aspartate 4-semialdehyde + phosphate + NADP(+) = 4-phospho-L-aspartate + NADPH + H(+) [RHEA:24284]
Step 3 of 4: 4-hydroxy-tetrahydrodipicolinate synthase (EC 4.3.3.7). Genes: dapA (CHU95_14305, A0A255YXX9)
  L-aspartate 4-semialdehyde + pyruvate = (2S,4S)-4-hydroxy-2,3,4,5-tetrahydrodipicolinate + H2O + H(+) [RHEA:34171]
Step 4 of 4: 4-hydroxy-tetrahydrodipicolinate reductase (EC 1.17.1.8). Genes: dapB (CHU95_04575, A0A255Z785)
  (S)-2,3,4,5-tetrahydrodipicolinate + NADP(+) + H2O = (2S,4S)-4-hydroxy-2,3,4,5-tetrahydrodipicolinate + NADPH + H(+) [RHEA:35331]
  (S)-2,3,4,5-tetrahydrodipicolinate + NAD(+) + H2O = (2S,4S)-4-hydroxy-2,3,4,5-tetrahydrodipicolinate + NADH + H(+) [RHEA:35323]

Sub-pathway: LL-2,6-diaminopimelate from (S)-tetrahydrodipicolinate (succinylase route)
Step 1 of 3: 2,3,4,5-tetrahydropyridine-2,6-dicarboxylate N-succinyltransferase (EC 2.3.1.117). Genes: dapD (CHU95_08680, A0A255Z1A5)
  (S)-2,3,4,5-tetrahydrodipicolinate + succinyl-CoA + H2O = (S)-2-succinylamino-6-oxoheptanedioate + CoA [RHEA:17325]
Step 3 of 3: succinyl-diaminopimelate desuccinylase (EC 3.5.1.18). Genes: CHU95_20460 (A0A255YSU6), dapE (CHU95_08815, A0A255Z1G1)
  N-succinyl-(2S,6S)-2,6-diaminopimelate + H2O = (2S,6S)-2,6-diaminopimelate + succinate [RHEA:22608]

Sub-pathway: DL-2,6-diaminopimelate from LL-2,6-diaminopimelate
Step 1 of 1: diaminopimelate epimerase (EC 5.1.1.7). Genes: dapF (CHU95_17695, A0A255YTV1)
  (2S,6S)-2,6-diaminopimelate = meso-2,6-diaminopimelate [RHEA:15393]

Sub-pathway: L-lysine from DL-2,6-diaminopimelate
Step 1 of 1: diaminopimelate decarboxylase (EC 4.1.1.20). Genes: lysA (CHU95_09415, A0A255Z2C9)
  meso-2,6-diaminopimelate + H(+) = L-lysine + CO2 [RHEA:15101]
